inha
Organism: Xenopus tropicalis

Receptors in cell-cell communication lists:
acvr2a: listed by ConnectomeDB2025; inferred from the human pair; PMID 12493742
acvr2b: listed by ConnectomeDB2025; inferred from the human pair; PMID 12493742
tgfbr3: listed by ConnectomeDB2025; inferred from the human pair; PMID 12493742